One subsystem of Gut microbiome atlas model msp_0440, a genome-scale metabolic model of unclassified Roseburia (metagenomic species pangenome msp_0440): 18 reactions.
The model file names no subsystems; reactions are grouped by the subsystem or pathway that their identifiers have in BiGG, VMH, KEGG or MetaCyc, so a group may be only a fragment of its pathway.

1. L-Tyrosine:tRNA(Tyr) ligase (AMP-forming), EC 6.1.1.1
   ATP + H+ + L-Tyrosine + tRNA(Tyr) → PPi + AMP + L-Tyrosyl-tRNA(Tyr)  (cytosol)

2. L-Alanine:tRNA(Ala) ligase (AMP-forming), EC 6.1.1.7
   ATP + L-Alanine + H+ + tRNA(Ala) → PPi + AMP + L-Alanyl-tRNA  (cytosol)

3. L-Arginine:tRNA(Arg) ligase (AMP-forming), EC 6.1.1.19
   ATP + L-Arginine + H+ + tRNA(Arg) → PPi + AMP + L-Arginyl-tRNA  (cytosol)

4. L-Asparagine:tRNA(Asn) ligase (AMP-forming), EC 6.1.1.22
   ATP + H+ + L-Asparagine + tRNA(Asn) → PPi + AMP + Asn-tRNA(Asn)  (cytosol)

5. L-Cysteine:tRNA(Cys) ligase (AMP-forming), EC 6.1.1.16
   ATP + H+ + L-Cysteine + tRNA(Cys) → PPi + AMP + L-Cysteinyl-tRNA(Cys)  (cytosol)

6. L-Glutamine:tRNA(Gln) ligase (AMP-forming), EC 6.1.1.18
   ATP + L-Glutamine + H+ + tRNA(Gln) → PPi + AMP + Gln-tRNA(Gln)  (cytosol)

7. Glycine:tRNA(Gly) ligase (AMP-forming), EC 6.1.1.14
   ATP + Glycine + H+ + tRNA(Gly) → PPi + AMP + Glycyl-tRNA(Gly)  (cytosol)

8. L-Histidine:tRNA(His) ligase (AMP-forming), EC 6.1.1.21
   ATP + H+ + L-Histidine + tRNA(His) → PPi + AMP + L-Histidyl-tRNA(His)  (cytosol)

9. L-Isoleucine:tRNA(Ile) ligase (AMP-forming), EC 6.1.1.5
   ATP + H+ + L-Isoleucine + tRNA(Ile) → PPi + AMP + L-Isoleucyl-tRNA(Ile)  (cytosol)

10. L-Leucine:tRNA(Leu) ligase (AMP-forming), EC 6.1.1.4
   ATP + H+ + L-Leucine + tRNA(Leu) → PPi + AMP + L-Leucyl-tRNA  (cytosol)

11. L-Methionine:tRNAMet ligase (AMP-forming), EC 6.1.1.10
   ATP + L-Methionine + H+ + tRNA(Met) → PPi + AMP + L-Methionyl-tRNA  (cytosol)

12. L-Phenylalanine:tRNA(Ala) ligase (AMP-forming), EC 6.1.1.20
   ATP + L-Phenylalanine + H+ + tRNA(Phe) → PPi + AMP + L-Phenylalanyl-tRNA(Phe)  (cytosol)

13. L-Proline:tRNA(Pro) ligase (AMP-forming), EC 6.1.1.15
   ATP + H+ + L-Proline + tRNA(Pro) → PPi + AMP + L-Prolyl-tRNA(Pro)  (cytosol)

14. L-Serine:tRNA(Ser) ligase (AMP-forming), EC 6.1.1.11
   ATP + L-Serine + tRNA(Ser) → PPi + AMP + L-Seryl-tRNA(Ser)  (cytosol)

15. L-Threonine:tRNA(Thr) ligase (AMP-forming), EC 6.1.1.3
   ATP + L-Threonine + tRNA(Thr) → PPi + AMP + L-Threonyl-tRNA(Thr)  (cytosol)

16. L-Tryptophan -tRNA(Trp) ligase (AMP-forming), EC 6.1.1.2
   ATP + L-Tryptophan + H+ + tRNA(Trp) → PPi + AMP + L-Tryptophanyl-tRNA(Trp)  (cytosol)

17. L-Valine:tRNAVal ligase (AMP-forming), EC 6.1.1.9
   ATP + H+ + L-Valine + tRNA(Val) → PPi + AMP + L-Valyl-tRNA(Val)  (cytosol)

18. L-Aspartate:tRNA(Asp) ligase (AMP-forming), EC 6.1.1.12, 6.1.1.23
   ATP + L-Aspartate + H+ + tRNA(Asp) → PPi + AMP + L-Aspartyl-tRNA(Asp)  (cytosol)

Subsystem: Aminoacyl-tRNA biosynthesis